A KEGG organism pathway
Organism: Parascardovia denticolens (Prokaryotes > Bacteria > Actinomycetota > Parascardovia)
The steps and any description are KEGG's general ones. This genome's genes are matched to them by orthology.

Genes
* PSDT_1323: preprotein translocase subunit SecY [K03076]
* PSDT_0292: preprotein translocase subunit SecE [K03073]
* PSDT_0819: preprotein translocase subunit SecG [K03075]
* PSDT_0804: conserved hypothetical protein [K03210]
* PSDT_1545: conserved hypothetical protein [K03217]
* PSDT_0728: preprotein translocase subunit SecA [K03070; EC 7.4.2.8]
* PSDT_0362: signal recognition particle protein [K03106; EC 3.6.5.4]
* PSDT_0047: signal recognition particle-docking protein [K03110]
* PSDT_1026: putative signal peptidase [K03100; EC 3.4.21.89]
* PSDT_0431: putative lipoprotein signal peptidase [K03101; EC 3.4.23.36]

Name of this pathway: Protein export - Parascardovia denticolens
KEGG pathway pdo03060
Class: Genetic Information Processing > Folding, sorting and degradation

The protein export is the active transport of proteins from the cytoplasm to the exterior of the cell, or to the periplasmic compartment in Gram-negative bacteria. The sec dependent pathway is the general protein export system that transports newly synthesized proteins into or across the cell membrane. The translocation channel is formed from a conserved trimeric membrane protein complex, called the Sec61/SecY complex. The twin-arginine translocation (Tat) pathway is another protein transport system that transports folded proteins in bacteria, archaea, and chloroplasts. Many Tat systems comprise three functionally different membrane proteins, TatA, TatB, and TatC, but TatA and TatE seem to have overlapping functions, with TatA having by far the more important role.
